Pathway: O-Antigen nucleotide sugar biosynthesis - Candidatus Nitrosoglobus terrae
KEGG pathway ntt00541
Organism: Candidatus Nitrosoglobus terrae (Prokaryotes > Bacteria > other Gammaproteobacteria > Nitrosoglobus)
Genes are placed on KEGG's reference pathway by orthology. The organism may not use every step.
Class: Metabolism > Glycan biosynthesis and metabolism

ADP-LDmanHep biosynthesis, sedoheptulose-7P => ADP-LDmanHep (module M00064, complete in this genome)
(1) Sedoheptulose 7-phosphate <=> D-glycero-beta-D-manno-Heptose 7-phosphate (R05645, EC 5.3.1.28). Catalysed by D-sedoheptulose 7-phosphate isomerase: TAO_0214.
(2) D-glycero-beta-D-manno-Heptose 7-phosphate => D-glycero-beta-D-manno-Heptose 1,7-bisphosphate. ATP + D-glycero-beta-D-manno-Heptose 7-phosphate <=> ADP + D-glycero-beta-D-manno-Heptose 1,7-bisphosphate (R05646, EC 2.7.1.167). Catalysed by D-beta-D-heptose 7-phosphate kinase / D-beta-D-heptose 1-phosphate adenosyltransferase: TAO_0355.
(3) D-glycero-beta-D-manno-Heptose 1,7-bisphosphate => D-glycero-beta-D-manno-Heptose 1-phosphate. D-glycero-beta-D-manno-Heptose 1,7-bisphosphate + H2O <=> D-glycero-beta-D-manno-Heptose 1-phosphate + Orthophosphate (R05647, EC 3.1.3.82). Catalysed by D-glycero-D-manno-heptose 1,7-bisphosphate phosphatase: TAO_0151.
(4) D-glycero-beta-D-manno-Heptose 1-phosphate => ADP-D-glycero-beta-D-manno-heptose. ATP + D-glycero-beta-D-manno-Heptose 1-phosphate <=> Diphosphate + ADP-D-glycero-beta-D-manno-heptose (R05644, EC 2.7.7.70). Catalysed by D-beta-D-heptose 7-phosphate kinase / D-beta-D-heptose 1-phosphate adenosyltransferase: TAO_0355.
(5) ADP-D-glycero-beta-D-manno-heptose <=> ADP-L-glycero-beta-D-manno-heptose (R05176, EC 5.1.3.20). Catalysed by ADP-L-glycero-D-manno-heptose 6-epimerase: TAO_0354.

CMP-KDO biosynthesis, ribulose-5P => CMP-KDO (module M00063, complete in this genome)
(1) D-Ribulose 5-phosphate <=> D-Arabinose 5-phosphate. D-Arabinose 5-phosphate <=> D-Ribulose 5-phosphate (R01530, EC 5.3.1.13). Catalysed by arabinose-5-phosphate isomerase: TAO_1617.
(2) D-Arabinose 5-phosphate => 3-Deoxy-D-manno-octulosonate 8-phosphate. 3-Deoxy-D-manno-octulosonate 8-phosphate + Orthophosphate <=> Phosphoenolpyruvate + D-Arabinose 5-phosphate + H2O (R03254, EC 2.5.1.55). Catalysed by 2-dehydro-3-deoxyphosphooctonate aldolase (KDO 8-P synthase): TAO_0916.
(3) 3-Deoxy-D-manno-octulosonate 8-phosphate => 3-Deoxy-D-manno-octulosonate. 3-Deoxy-D-manno-octulosonate 8-phosphate + H2O <=> 3-Deoxy-D-manno-octulosonate + Orthophosphate (R03350, EC 3.1.3.45). Catalysed by 3-deoxy-D-manno-octulosonate 8-phosphate phosphatase (KDO 8-P phosphatase): TAO_1618.
(4) 3-Deoxy-D-manno-octulosonate => CMP-3-deoxy-D-manno-octulosonate. CTP + 3-Deoxy-D-manno-octulosonate <=> Diphosphate + CMP-3-deoxy-D-manno-octulosonate (R03351, EC 2.7.7.38). Catalysed by 3-deoxy-manno-octulosonate cytidylyltransferase (CMP-KDO synthetase): TAO_0247.

dTDP-L-Rha biosynthesis, Glc-1P => dTDP-L-Rha (module M00793, complete in this genome)
(1) D-Glucose 1-phosphate => dTDP-glucose. dTTP + D-Glucose 1-phosphate <=> Diphosphate + dTDP-glucose (R02328, EC 2.7.7.24). Catalysed by glucose-1-phosphate thymidylyltransferase: TAO_1555.
(2) dTDP-glucose => dTDP-4-oxo-6-deoxy-D-glucose. dTDP-glucose <=> dTDP-4-oxo-6-deoxy-D-glucose + H2O (R06513, EC 4.2.1.46). Catalysed by dTDP-glucose 4,6-dehydratase: TAO_1556.
(3) dTDP-4-oxo-6-deoxy-D-glucose <=> dTDP-4-dehydro-beta-L-rhamnose (R06514, EC 5.1.3.13). Catalysed by dTDP-4-dehydrorhamnose 3,5-epimerase: TAO_1554.
(4) dTDP-4-dehydro-beta-L-rhamnose => dTDP-L-rhamnose. dTDP-L-rhamnose + NADP+ <=> dTDP-4-dehydro-beta-L-rhamnose + NADPH + H+ (R02777, EC 1.1.1.133). Catalysed by dTDP-4-dehydrorhamnose reductase: TAO_1553.

GDP-L-Fuc biosynthesis, GDP-Man => GDP-L-Fuc (module M01016, complete in this genome)
(1) GDP-mannose => GDP-4-dehydro-6-deoxy-D-mannose. GDP-mannose <=> GDP-4-dehydro-6-deoxy-D-mannose + H2O (R00888, EC 4.2.1.47). Catalysed by GDPmannose 4,6-dehydratase: TAO_0964.
(2) GDP-4-dehydro-6-deoxy-D-mannose => GDP-L-fucose. GDP-L-fucose + NADP+ <=> GDP-4-dehydro-6-deoxy-D-mannose + NADPH + H+ (R05692, EC 1.1.1.271). Catalysed by GDP-L-fucose synthase: TAO_0813.

GDP-DDmanHep biosynthesis, sedoheptulose-7P => GDP-DDmanHep (module M01028, partly present)
(1) Sedoheptulose 7-phosphate <=> D-glycero-alpha-D-manno-Heptose 7-phosphate (R09769, EC 5.3.1.28). Catalysed by D-sedoheptulose 7-phosphate isomerase: TAO_0214.
(2) D-glycero-alpha-D-manno-Heptose 7-phosphate => D-glycero-alpha-D-manno-Heptose 1,7-bisphosphate. Reaction R09770. No gene is listed for this step.
(3) D-glycero-alpha-D-manno-Heptose 1,7-bisphosphate => D-glycero-alpha-D-manno-Heptose 1-phosphate. D-glycero-alpha-D-manno-Heptose 1,7-bisphosphate + H2O <=> D-glycero-alpha-D-manno-Heptose 1-phosphate + Orthophosphate (R09771, EC 3.1.3.83). Catalysed by D-glycero-D-manno-heptose 1,7-bisphosphate phosphatase: TAO_0151.
(4) D-glycero-alpha-D-manno-Heptose 1-phosphate => GDP-D-glycero-alpha-D-manno-heptose. Reaction R09772. No gene is listed for this step.

UDP-GalNAcA biosynthesis, UDP-GlcNAc => UDP-GalNAcA (module M01036, partly present)
(1) UDP-N-acetyl-alpha-D-glucosamine => UDP-N-acetyl-2-amino-2-deoxy-D-glucuronate. UDP-N-acetyl-alpha-D-glucosamine + 2 NAD+ + H2O <=> UDP-N-acetyl-2-amino-2-deoxy-D-glucuronate + 2 NADH + 2 H+ (R00421, EC 1.1.1.136). Catalysed by UDP-N-acetyl-D-glucosamine/UDP-N-acetyl-D-galactosamine dehydrogenase: TAO_0555.
(2) UDP-N-acetyl-2-amino-2-deoxy-D-glucuronate <=> UDP-N-acetyl-D-galactosaminuronic acid. Reaction R08706. No gene is listed for this step.
(3) From the substrate of step 1: UDP-N-acetyl-alpha-D-glucosamine => UDP-N-acetyl-D-galactosamine. Reaction R00418. No gene is listed for this step.
(4) UDP-N-acetyl-D-galactosamine => UDP-N-acetyl-D-galactosaminuronic acid. UDP-N-acetyl-D-galactosamine + 2 NAD+ + H2O <=> UDP-N-acetyl-D-galactosaminuronic acid + 2 NADH + 2 H+ (R06894, EC 1.1.1.-). Catalysed by UDP-N-acetyl-D-glucosamine/UDP-N-acetyl-D-galactosamine dehydrogenase: TAO_0555.

Further reactions
  UDP-glucose => UDP-glucuronate. UDP-glucose + H2O + 2 NAD+ <=> UDP-glucuronate + 2 NADH + 2 H+ (R00286, EC 1.1.1.22). Catalysed by UDPglucose 6-dehydrogenase: TAO_1586.
  UDP-N-acetyl-alpha-D-glucosamine <=> UDP-N-acetyl-D-mannosamine (R00420, EC 5.1.3.14). Catalysed by UDP-N-acetylglucosamine 2-epimerase (non-hydrolysing): TAO_1220.
  D-Mannose 1-phosphate <=> GDP-mannose. GTP + D-Mannose 1-phosphate <=> Diphosphate + GDP-mannose (R00885, EC 2.7.7.13). Catalysed by mannose-1-phosphate guanylyltransferase / mannose-6-phosphate isomerase: TAO_1502.
  D-Glucose 1-phosphate <=> UDP-glucose. UTP + D-Glucose 1-phosphate <=> Diphosphate + UDP-glucose (R00289, EC 2.7.7.9). Catalysed by UTP--glucose-1-phosphate uridylyltransferase: TAO_0695.
  N-Acetyl-alpha-D-glucosamine 1-phosphate => UDP-N-acetyl-alpha-D-glucosamine. UTP + N-Acetyl-alpha-D-glucosamine 1-phosphate <=> Diphosphate + UDP-N-acetyl-alpha-D-glucosamine (R00416, EC 2.7.7.23). Catalysed by bifunctional UDP-N-acetylglucosamine pyrophosphorylase / glucosamine-1-phosphate N-acetyltransferase: TAO_1823.

Modules complete in this genome
  CMP-KDO biosynthesis, ribulose-5P => CMP-KDO (M00063)
  ADP-LDmanHep biosynthesis, sedoheptulose-7P => ADP-LDmanHep (M00064)
  dTDP-L-Rha biosynthesis, Glc-1P => dTDP-L-Rha (M00793)
  GDP-L-Fuc biosynthesis, GDP-Man => GDP-L-Fuc (M01016)
